Organism: Brachypodium distachyon
Source: MapMan bin assignment (PLAZA 5.0)

Genes assigned to this bin (3):
- LOC100838289 (cation-chloride cotransporter 1)
- LOC100827761 (cation-chloride cotransporter 1)
- LOC100840956 (cation-chloride cotransporter 1)

MapMan bin: Solute transport > carrier-mediated transport > APC superfamily > cation:chloride co-transporter (CCC)
Identifier: 24.2.3.9
Parent bin: Solute transport > carrier-mediated transport > APC superfamily
